Glycerophospholipid metabolism in Rhinopithecus bieti

Class: Membrane lipid metabolism. Proteins placed by automatic annotation (unreviewed entries).

Member: glycerone-phosphate O-acyltransferase (EC 2.3.1.42). Genes: ENSRBIG00000035076.1 (A0A2K6LFF1)
  dihydroxyacetone phosphate + an acyl-CoA = a 1-acylglycerone 3-phosphate + CoA [RHEA:17657]
  dihydroxyacetone phosphate + hexadecanoyl-CoA = 1-hexadecanoylglycerone 3-phosphate + CoA [RHEA:40715]
Member: glycerone-phosphate O-acyltransferase (EC 2.3.1.42). Genes: ENSRBIG00000035076.1 (A0A2K6LFF5)
  dihydroxyacetone phosphate + hexadecanoyl-CoA = 1-hexadecanoylglycerone 3-phosphate + CoA [RHEA:40715]
  dihydroxyacetone phosphate + an acyl-CoA = a 1-acylglycerone 3-phosphate + CoA [RHEA:17657]
